# Propanoate metabolism - Ornithinimicrobium cryptoxanthini
KEGG pathway ocp00640
Organism: Ornithinimicrobium cryptoxanthini (Prokaryotes > Bacteria > Actinomycetota > Ornithinimicrobium)
Derived from the reference map by orthology, which does not show that the pathway is active here.
Class: Metabolism > Carbohydrate metabolism

## Propanoyl-CoA metabolism, propanoyl-CoA => succinyl-CoA (module M00741, partly present)
1) Propanoyl-CoA => (S)-Methylmalonyl-CoA. ATP + Propanoyl-CoA + HCO3- <=> ADP + Orthophosphate + (S)-Methylmalonyl-CoA (R01859, EC 6.4.1.3). Catalysed by acetyl-CoA/propionyl-CoA/long-chain acyl-CoA carboxylase, biotin carboxylase, biotin carboxyl carrier protein: NF557_04805; propionyl-CoA/long-chain acyl-CoA carboxylase carboxyl transferase subunit: NF557_04885.
2) (S)-Methylmalonyl-CoA <=> (R)-Methylmalonyl-CoA. (R)-Methylmalonyl-CoA <=> (S)-Methylmalonyl-CoA (R02765, EC 5.1.99.1). Catalysed by methylmalonyl-CoA/ethylmalonyl-CoA epimerase: mce (NF557_13860).
3) (R)-Methylmalonyl-CoA <=> Succinyl-CoA (R00833, EC 5.4.99.2). Catalysed by methylmalonyl-CoA mutase: NF557_04950, scpA (NF557_04955).

## Further reactions
Propanoyl-CoA <=> Propenoyl-CoA. Propanoyl-CoA + Oxygen <=> Propenoyl-CoA + Hydrogen peroxide (R12356, EC 1.3.3.6). Catalysed by acyl-CoA oxidase: NF557_03355.
Propenoyl-CoA <=> 3-Hydroxypropionyl-CoA. 3-Hydroxypropionyl-CoA <=> Propenoyl-CoA + H2O (R03045, EC 4.2.1.17). Catalysed by enoyl-CoA hydratase: NF557_13450.
(Z)-But-2-ene-1,2,3-tricarboxylate <=> (2S,3R)-3-Hydroxybutane-1,2,3-tricarboxylate. (2S,3R)-3-Hydroxybutane-1,2,3-tricarboxylate <=> (Z)-But-2-ene-1,2,3-tricarboxylate + H2O (R04425, EC 4.2.1.99). Catalysed by aconitate hydratase A / 2-methylisocitrate dehydratase: NF557_06955.
(2S,3R)-3-Hydroxybutane-1,2,3-tricarboxylate <=> Succinate. (2S,3R)-3-Hydroxybutane-1,2,3-tricarboxylate <=> Pyruvate + Succinate (R00409, EC 4.1.3.30). Catalysed by isocitrate/methylisocitrate lyase: aceA (NF557_14225).
Propanoyl-CoA <=> Propionyladenylate. Propionyladenylate + CoA <=> AMP + Propanoyl-CoA (R00926, EC 6.2.1.1, 6.2.1.17). Catalysed by acetyl-CoA synthetase: acs (NF557_01740), NF557_05075, NF557_13130; propionyl-CoA synthetase: NF557_02975.
Propionyladenylate <=> Propanoate. ATP + Propanoate <=> Diphosphate + Propionyladenylate (R01354, EC 6.2.1.1, 6.2.1.17). Catalysed by acetyl-CoA synthetase: acs, NF557_05075, NF557_13130; propionyl-CoA synthetase: NF557_02975.
Propanoyl phosphate <=> Propanoyl-CoA. Propanoyl-CoA + Orthophosphate <=> Propanoyl phosphate + CoA (R00921, EC 2.3.1.8). Catalysed by phosphate acetyltransferase: pta (NF557_07725).
Thiamin diphosphate + 2-Oxobutanoate => 2-(alpha-Hydroxypropyl)thiamine diphosphate. 2-Oxobutanoate + Thiamin diphosphate <=> 2-(alpha-Hydroxypropyl)thiamine diphosphate + CO2 (R10996, EC 1.2.4.4). Catalysed by 2-oxoisovalerate dehydrogenase E1 component subunit alpha: pdhA (NF557_00875), pdhA (NF557_16300); 2-oxoisovalerate dehydrogenase E1 component subunit beta: NF557_00880, NF557_16305.
2-(alpha-Hydroxypropyl)thiamine diphosphate + Enzyme N6-(lipoyl)lysine <=> Enzyme N6-(S-propyldihydrolipoyl)lysine + Thiamin diphosphate (R10997, EC 1.2.4.4). Catalysed by 2-oxoisovalerate dehydrogenase E1 component subunit alpha: pdhA; 2-oxoisovalerate dehydrogenase E1 component subunit beta: NF557_00880, NF557_16305.
Enzyme N6-(S-propyldihydrolipoyl)lysine => Enzyme N6-(dihydrolipoyl)lysine + Propanoyl-CoA. Propanoyl-CoA + Enzyme N6-(dihydrolipoyl)lysine <=> CoA + Enzyme N6-(S-propyldihydrolipoyl)lysine (R10998, EC 2.3.1.168). Catalysed by 2-oxoisovalerate dehydrogenase E2 component (dihydrolipoyl transacylase): NF557_00885, NF557_16310.
Enzyme N6-(dihydrolipoyl)lysine => Enzyme N6-(lipoyl)lysine. Enzyme N6-(dihydrolipoyl)lysine + NAD+ <=> Enzyme N6-(lipoyl)lysine + NADH + H+ (R07618, EC 1.8.1.4). Catalysed by dihydrolipoyl dehydrogenase: lpdA (NF557_06325), lpdA (NF557_15245).
Propanoate <=> Propanoyl phosphate. ATP + Propanoate <=> ADP + Propanoyl phosphate (R01353, EC 2.7.2.1). Catalysed by acetate kinase: NF557_07720.
beta-Alanine <=> 3-Oxopropanoate. beta-Alanine + 2-Oxoglutarate <=> 3-Oxopropanoate + L-Glutamate (R00908, EC 2.6.1.19). Catalysed by 4-aminobutyrate aminotransferase: NF557_06640.
Acetyl-CoA => Malonyl-CoA. ATP + Acetyl-CoA + HCO3- <=> ADP + Orthophosphate + Malonyl-CoA (R00742, EC 6.4.1.2). Catalysed by acetyl-CoA/propionyl-CoA/long-chain acyl-CoA carboxylase, biotin carboxylase, biotin carboxyl carrier protein: NF557_04805.
Succinate <=> Succinyl-CoA. ATP + Succinate + CoA <=> ADP + Orthophosphate + Succinyl-CoA (R00405, EC 6.2.1.5). Catalysed by succinyl-CoA synthetase alpha subunit: sucD (NF557_04545); succinyl-CoA synthetase beta subunit: sucC (NF557_04540).
